Organism: Pirellula staleyi DSM 6068. Proteins placed by automatic annotation (unreviewed entries).

Sub-pathway: prephenate from chorismate
Step 1 of 1: chorismate mutase (EC 5.4.99.5); prephenate dehydratase (EC 4.2.1.51). Genes: Psta_0841 (D2R6E8)
  chorismate = prephenate [RHEA:13897]
  prephenate + H(+) = 3-phenylpyruvate + CO2 + H2O [RHEA:21648]

Pathway: prephenate biosynthesis (metabolic intermediate biosynthesis) in Pirellula staleyi DSM 6068.
